NAD(+) biosynthesis in Eragrostis curvula

Class: Cofactor biosynthesis. Proteins placed by automatic annotation (unreviewed entries).

Sub-pathway: iminoaspartate from L-aspartate (oxidase route)
Step 1 of 1: L-aspartate oxidase (EC 1.4.3.16). Genes: EJB05_25341 (A0A5J9VCU8)
  L-aspartate + O2 = iminosuccinate + H2O2 [RHEA:25876]

Sub-pathway: nicotinate D-ribonucleotide from nicotinate
Step 1 of 1: nicotinate phosphoribosyltransferase (EC 6.3.4.21). Genes: EJB05_37979 (A0A5J9TT96), EJB05_03419 (A0A5J9W7S6)
  5-phospho-alpha-D-ribose 1-diphosphate + nicotinate + ATP + H2O = nicotinate beta-D-ribonucleotide + ADP + phosphate + diphosphate [RHEA:36163]

Sub-pathway: deamido-NAD(+) from nicotinate D-ribonucleotide
Step 1 of 1: nicotinate-nucleotide adenylyltransferase (EC 2.7.7.18); nicotinamide-nucleotide adenylyltransferase (EC 2.7.7.1). Genes: EJB05_19221 (A0A5J9UWP8)
  nicotinate beta-D-ribonucleotide + ATP + H(+) = deamido-NAD(+) + diphosphate [RHEA:22860]
  beta-nicotinamide D-ribonucleotide + ATP + H(+) = diphosphate + NAD(+) [RHEA:21360]

Sub-pathway: NAD(+) from deamido-NAD(+) (L-Gln route)
Step 1 of 1: NAD(+) synthase (glutamine-hydrolyzing) (EC 6.3.5.1). Genes: EJB05_12842 (A0A5J9VUJ1)
  deamido-NAD(+) + L-glutamine + ATP + H2O = L-glutamate + AMP + diphosphate + NAD(+) + H(+) [RHEA:24384]

Not placed at a step:
Other members. Genes: EJB05_56780 (A0A5J9SF87), EJB05_43883 (A0A5J9THG1), EJB05_03056 (A0A5J9WUX8)
